A KEGG organism pathway
Organism: Borrelia recurrentis (Prokaryotes > Bacteria > Spirochaetota > Borrelia)
The steps and any description are KEGG's general ones. This genome's genes are matched to them by orthology.

Interactions and regulation (reference wiring, genes placed by orthology)
* Key: -> activation, -| inhibition, => induced expression, =| repressed expression, --- binding, -+- dissociation, ..> indirect effect, -/- lost interaction, ... state change.
* BRE_376 [luxS] is linked to R-THMF (relation type not given)

Genes
* BRE_376: autoinducer-2 production protein [K07173; EC 4.4.1.21]
* BRE_597: long-chain-fatty-acid CoA ligase [K01897; EC 6.2.1.3]
* BRE_140: long-chain-fatty-acid CoA ligase [K01897; EC 6.2.1.3]
* oppA-2 (BRE_334): oligopeptide ABC transporter, periplasmic oligopeptide-binding protein [K15580]
* oppB-1 (BRE_335): oligopeptide ABC transporter, permease protein [K15581]
* oppC-1 (BRE_336): oligopeptide transport system permease protein [K15582]
* oppD (BRE_337): oligopeptide transport system ATP-binding protein [K15583]
* oppF (BRE_338): oligopeptide transport system ATP-binding protein [K10823]
* oppB-2 (BRE_755): oligopeptide ABC transporter, permease protein [K02033]
* oppC-2 (BRE_754): oligopeptide ABC transporter, permease protein [K02034]
* BRE_443: 60 kDa inner-membrane protein [K03217]
* secE (BRE_393): preprotein translocase SecE subunit [K03073]
* BRE_57: preprotein translocase SecG subunit [K03075]
* secY (BRE_504): preprotein translocase SecY subunit [K03076]
* yajC (BRE_657): preprotein translocase YajC subunit [K03210]
* secA (BRE_154): preprotein translocase SecA subunit [K03070; EC 7.4.2.8]
* ftsY (BRE_79): signal recognition particle-docking protein [K03110]
* ffh (BRE_700): signal recognition particle protein [K03106; EC 3.6.5.4]

Name of this pathway: Quorum sensing - Borrelia recurrentis
KEGG pathway bre02024
Class: Cellular Processes > Cellular community - prokaryotes
